S-adenosyl-L-methionine biosynthesis in Thermococcus guaymasensis DSM 11113

Class: Amino-acid biosynthesis. Proteins placed by automatic annotation (unreviewed entries).

Sub-pathway: S-adenosyl-L-methionine from L-methionine
Step 1 of 1: methionine adenosyltransferase (EC 2.5.1.6). Genes: mat (X802_07380, A0A0X1KL74)
  L-methionine + ATP + H2O = S-adenosyl-L-methionine + phosphate + diphosphate [RHEA:21080]
